Organism: Coffea canephora
Source: MapMan bin assignment (PLAZA 5.0)

Genes assigned to this bin (1):
- Cc07_g06010

MapMan bin: Phytohormone action > abscisic acid > biosynthesis > zeaxanthin epoxidase (ABA1)
Identifier: 11.1.1.1
Parent bin: Phytohormone action > abscisic acid > biosynthesis
